Gluconeogenesis in Latilactobacillus fuchuensis

Class: Carbohydrate biosynthesis. Proteins placed by automatic annotation (unreviewed entries).

Member: fructose-bisphosphatase (EC 3.1.3.11). Genes: fbp (LFUMFP_80003, A0A2N9DYC0)
  beta-D-fructose 1,6-bisphosphate + H2O = beta-D-fructose 6-phosphate + phosphate [RHEA:11064]
Member: glucose-6-phosphate isomerase (EC 5.3.1.9). Genes: pgi (LFUMFP_70060, A0A2N9DYB1)
  alpha-D-glucose 6-phosphate = beta-D-fructose 6-phosphate [RHEA:11816]
Member: triose-phosphate isomerase (EC 5.3.1.1). Genes: tpiA (LFUMFP_170094, A0A2N9DUD0)
  D-glyceraldehyde 3-phosphate = dihydroxyacetone phosphate [RHEA:18585]
